Phosphatidylethanolamine biosynthesis in Pedobacter suwonensis

Class: Phospholipid metabolism. Proteins placed by automatic annotation (unreviewed entries).

Sub-pathway: phosphatidylethanolamine from CDP-diacylglycerol
Step 2 of 2: phosphatidylserine decarboxylase (EC 4.1.1.65). Genes: psd (SAMN04488511_103351, A0A1I0SVB4)
  a 1,2-diacyl-sn-glycero-3-phospho-L-serine + H(+) = a 1,2-diacyl-sn-glycero-3-phosphoethanolamine + CO2 [RHEA:20828]
